Organism: Solanum lycopersicum
Source: MapMan bin assignment (MapMan store resource 539)

Genes assigned to this bin (2):
- LOC101255602 (phytolongin Phyl1.1)
- LOC101259516 (phytolongin Phyl2.1)

MapMan bin: Vesicle trafficking > multi-pathway trafficking regulation > target membrane fusion > SNARE membrane fusion complexes > non-SNARE-type phytolongin
Identifier: 22.5.3.1.6
Parent bin: Vesicle trafficking > multi-pathway trafficking regulation > target membrane fusion > SNARE membrane fusion complexes
